Betaine biosynthesis via choline pathway in Acinetobacter schindleri NIPH 900

Class: Amine and polyamine biosynthesis. Proteins placed by automatic annotation (unreviewed entries).

Sub-pathway: betaine from betaine aldehyde
Step 1 of 1: betaine-aldehyde dehydrogenase (EC 1.2.1.8); choline dehydrogenase (EC 1.1.99.1). Genes: betA (F965_02421, N8XZD7)
  betaine aldehyde + NAD(+) + H2O = glycine betaine + NADH + 2 H(+) [RHEA:15305]
  choline + A = betaine aldehyde + AH2 [RHEA:17433]
Step 1 of 1: betaine-aldehyde dehydrogenase (EC 1.2.1.8). Genes: betB (F965_02422, N8WK95)
  betaine aldehyde + NAD(+) + H2O = glycine betaine + NADH + 2 H(+) [RHEA:15305]
  betaine aldehyde + NADP(+) + H2O = glycine betaine + NADPH + 2 H(+) [RHEA:30067]

Not placed at a step:
Other members. Genes: betI (F965_02423, N8WJZ2)
